Organism: Polymorphum gilvum SL003B-26A1. Proteins placed by automatic annotation (unreviewed entries).

Member: fructose-bisphosphate aldolase (EC 4.1.2.13). Genes: SL003B_0904 (F2IX42), SL003B_0989 (F2IXT7)
  beta-D-fructose 1,6-bisphosphate = D-glyceraldehyde 3-phosphate + dihydroxyacetone phosphate [RHEA:14729]

Pathway: Calvin cycle (carbohydrate biosynthesis) in Polymorphum gilvum SL003B-26A1.
